Organism: Utricularia gibba
Source: MapMan bin assignment (PLAZA 5.0)

Genes assigned to this bin (4):
unitig_0.g2710, unitig_0.g2711, unitig_0.g655, unitig_52.g17375

MapMan bin: Protein translocation > chloroplast > outer envelope TOC translocation system > receptor GTPase (Toc90/120/132/159)
Identifier: 23.1.2.2
Parent bin: Protein translocation > chloroplast > outer envelope TOC translocation system
